MapMan bin: Protein homeostasis > ubiquitin-proteasome system > N-degron pathways > Arg/N-degron pathway > N-terminal modification > Nt-glutamine amidase (NTAQ)
Species: Acer truncatum
Database: MapMan bin assignment (PLAZA 5.0)
Identifier: 19.2.1.2.1.3
Parent bin: Protein homeostasis > ubiquitin-proteasome system > N-degron pathways > Arg/N-degron pathway > N-terminal modification

Genes assigned to this bin (1):
- Atru.BG.154.p
